Pathway: Vitamin B6 metabolism - Pantoea eucalypti
KEGG pathway pey00750
Organism: Pantoea eucalypti (Prokaryotes > Bacteria > Enterobacteria > Pantoea)
Genes are placed on KEGG's reference pathway by orthology. The organism may not use every step.
Class: Metabolism > Metabolism of cofactors and vitamins

Pyridoxal phosphate biosynthesis, erythrose-4P => pyridoxal-P (module M00124, complete in this genome):
1) D-Erythrose 4-phosphate <=> 4-Phospho-D-erythronate. D-Erythrose 4-phosphate + NAD+ + H2O <=> 4-Phospho-D-erythronate + NADH + H+ (R01825, EC 1.2.1.72). Catalysed by D-erythrose 4-phosphate dehydrogenase: EE896_03770.
2) 4-Phospho-D-erythronate <=> 2-Oxo-3-hydroxy-4-phosphobutanoate. 4-Phospho-D-erythronate + NAD+ <=> 2-Oxo-3-hydroxy-4-phosphobutanoate + NADH + H+ (R04210, EC 1.1.1.290). Catalysed by erythronate-4-phosphate dehydrogenase: pdxB (EE896_06050).
3) 2-Oxo-3-hydroxy-4-phosphobutanoate <=> O-Phospho-4-hydroxy-L-threonine. O-Phospho-4-hydroxy-L-threonine + 2-Oxoglutarate <=> 2-Oxo-3-hydroxy-4-phosphobutanoate + L-Glutamate (R05085, EC 2.6.1.52). Catalysed by phosphoserine aminotransferase: serC (EE896_12920).
4) O-Phospho-4-hydroxy-L-threonine => 2-Amino-3-oxo-4-phosphonooxybutyrate. O-Phospho-4-hydroxy-L-threonine + NAD+ <=> 2-Amino-3-oxo-4-phosphonooxybutyrate + NADH + H+ (R05681, EC 1.1.1.262). Catalysed by 4-hydroxythreonine-4-phosphate dehydrogenase: pdxA (EE896_16125).
5) 2-Amino-3-oxo-4-phosphonooxybutyrate => 3-Amino-2-oxopropyl phosphate. 2-Amino-3-oxo-4-phosphonooxybutyrate <=> 3-Amino-2-oxopropyl phosphate + CO2 (R07406, EC 1.1.1.262). Catalysed by 4-hydroxythreonine-4-phosphate dehydrogenase: pdxA.
6) 3-Amino-2-oxopropyl phosphate => Pyridoxine phosphate. 3-Amino-2-oxopropyl phosphate + 1-Deoxy-D-xylulose 5-phosphate <=> Pyridoxine phosphate + Orthophosphate + 2 H2O (R05838, EC 2.6.99.2). Catalysed by pyridoxine 5-phosphate synthase: pdxJ (EE896_04910).
7) Pyridoxine phosphate => Pyridoxal phosphate. Pyridoxine phosphate + Oxygen <=> Hydrogen peroxide + Pyridoxal phosphate (R00278, EC 1.4.3.5). Catalysed by pyridoxamine 5'-phosphate oxidase: pdxH (EE896_10225), EE896_21355.

Further reactions:
O-Phospho-4-hydroxy-L-threonine => 4-Hydroxy-L-threonine. O-Phospho-4-hydroxy-L-threonine + H2O <=> 4-Hydroxy-L-threonine + Orthophosphate (R05086, EC 4.2.3.1). Catalysed by threonine synthase: thrC (EE896_16250).
Pyridoxine <=> Pyridoxal. Pyridoxine + NADP+ <=> Pyridoxal + NADPH + H+ (R01708, EC 1.1.1.65). Catalysed by pyridoxine 4-dehydrogenase: EE896_19645.
Pyridoxal => Pyridoxal phosphate. ATP + Pyridoxal <=> ADP + Pyridoxal phosphate (R00174, EC 2.7.1.35). Catalysed by pyridoxine kinase: pdxY (EE896_10215).
Pyridoxine <=> Pyridoxal. Pyridoxine + Oxygen <=> Pyridoxal + Hydrogen peroxide (R01711, EC 1.4.3.5). Catalysed by pyridoxamine 5'-phosphate oxidase: pdxH, EE896_21355.
Pyridoxine => Pyridoxine phosphate. ATP + Pyridoxine <=> ADP + Pyridoxine phosphate (R01909, EC 2.7.1.35). Catalysed by pyridoxine kinase: pdxY.
Pyridoxamine phosphate => Pyridoxal phosphate. Pyridoxamine phosphate + H2O + Oxygen <=> Pyridoxal phosphate + Ammonia + Hydrogen peroxide (R00277, EC 1.4.3.5). Catalysed by pyridoxamine 5'-phosphate oxidase: pdxH, EE896_21355.
Pyridoxamine <=> Pyridoxal. Pyridoxamine + H2O + Oxygen <=> Pyridoxal + Ammonia + Hydrogen peroxide (R01710, EC 1.4.3.5). Catalysed by pyridoxamine 5'-phosphate oxidase: pdxH, EE896_21355.
Pyridoxamine => Pyridoxamine phosphate. ATP + Pyridoxamine <=> ADP + Pyridoxamine phosphate (R02493, EC 2.7.1.35). Catalysed by pyridoxine kinase: pdxY.

Modules complete in this genome:
Pyridoxal phosphate biosynthesis, erythrose-4P => pyridoxal-P (M00124)
